One subsystem of Gut microbiome atlas model msp_1266, a genome-scale metabolic model of [Acidiphilium] sp. CAG:727 (metagenomic species pangenome msp_1266): 8 reactions.
The model file names no subsystems; reactions are grouped by the subsystem or pathway that their identifiers have in BiGG, VMH, KEGG or MetaCyc, so a group may be only a fragment of its pathway.

1. 4-hydroxybenzoate,NADH:oxygen oxidoreductase (3-hydroxylating), EC 1.14.13.2, 1.14.13.33
   NADPH + O2 + H+ + 4-Hydroxybenzoate => H2O + NADP + Protocatechuate  (cytosol)

2. Protocatechuate:oxygen 3,4-oxidoreductase (decyclizing), EC 1.13.11.3
   O2 + Protocatechuate => 2 H+ + 3-Carboxy-cis,cis-muconate  (cytosol)

3. 2-Carboxy-2,5-dihydro-5-oxofuran-2-acetate lyase (decyclizing), EC 5.5.1.2
   4-Carboxymuconolactone <=> H+ + 3-Carboxy-cis,cis-muconate  (cytosol)

4. (S)-3-Hydroxybutanoyl-CoA:NADP+ oxidoreductase, EC 1.1.1.157
   NADPH + H+ + Acetoacetyl-CoA => NADP + (S)-3-Hydroxybutyryl-CoA  (cytosol)

5. 2-hydroxymuconic semi-aldehyde, EC 3.7.1.9
   H2O + 2-Hydroxymuconic semialdehyde => Formate + H+ + Oxopent-4-enoate  (cytosol)

6. 4-Carboxymuconolactone carboxy-lyase, EC 4.1.1.44
   H+ + 4-Carboxymuconolactone <=> CO2 + 3-oxoadipate-enol-lactone  (cytosol)

7. 4-Carboxymethylbut-3-en-4-olide enol-lactonohydrolase, EC 3.1.1.24
   H2O + 3-oxoadipate-enol-lactone => H+ + 3-Oxoadipate  (cytosol)

8. Succinyl-CoA:3-oxoadipate CoA-transferase, EC 2.8.3.6
   Succinyl-CoA + 3-Oxoadipate <=> Succinate + 3-Oxoadipyl-CoA  (cytosol)

Subsystem: Benzoate degradation